L-proline biosynthesis in Metallosphaera cuprina Ar-4

Class: Amino-acid biosynthesis. Proteins placed by automatic annotation (unreviewed entries).

Sub-pathway: L-proline from L-glutamate 5-semialdehyde
Step 1 of 1: pyrroline-5-carboxylate reductase (EC 1.5.1.2). Genes: proC (Mcup_1201, F4G3A8)
  L-proline + NAD(+) = (S)-1-pyrroline-5-carboxylate + NADH + 2 H(+) [RHEA:14105]
  L-proline + NADP(+) = (S)-1-pyrroline-5-carboxylate + NADPH + 2 H(+) [RHEA:14109]
